Lachancea_thermotolerans (Yeast-Species-GEMs, models): Glycerolipid metabolism (part 1 of 3)
Organism: Lachancea thermotolerans
331 reactions and 29 genes.

1. aldehyde dehydrogenase (2-methylbutanol, NADP), EC 1.1.1.-, 1.1.1.2
   2-methylbutanal + H+ + NADPH => 2-methylbutanol + NADP(+)  (cytoplasm)
   Genes: ADH7 or YPR1 or ADH6
   MetaNetX MNXR95717

2. aldehyde dehydrogenase (acetaldehyde, NADP), EC 1.2.1.4
   acetaldehyde + H2O + NADP(+) => acetate + 2 H+ + NADPH  (cytoplasm)
   Genes: ALD6
   KEGG R00711; MetaNetX MNXR95750

3. aldehyde dehydrogenase (indole-3-acetaldehyde, NADP), EC 1.2.1.4
   H2O + indol-3-ylacetaldehyde + NADP(+) => 2 H+ + indole-3-acetate + NADPH  (cytoplasm)
   Genes: ALD6
   MetaNetX MNXR95746

4. glycerol dehydrogenase (NADP-dependent), EC 1.1.1.156
   glycerol + NADP(+) => glycerone + H+ + NADPH  (cytoplasm)
   Genes: GCY1
   MetaNetX MNXR100327

5. dihydroxyacetone kinase, EC 2.7.1.28, 2.7.1.29
   ATP + glycerone => ADP + dihydroxyacetone phosphate + H+  (cytoplasm)
   Genes: DAK2 or DAK1
   KEGG R01011; MetaNetX MNXR97361

6. aldehyde dehydrogenase (2-phenylethanol, NADP), EC 1.1.1.2
   H+ + NADPH + phenylacetaldehyde => 2-phenylethanol + NADP(+)  (cytoplasm)
   Genes: ADH7 or ADH6
   MetaNetX MNXR95723

7. aldehyde dehydrogenase (acetylaldehyde, NAD), EC 1.2.1.5
   acetaldehyde + H2O + NAD => acetate + 2 H+ + NADH  (mitochondrion)
   Genes: ALD4
   KEGG R00710; MetaNetX MNXR95749

8. aldehyde dehydrogenase (acetylaldehyde, NADP), EC 1.2.1.5
   acetaldehyde + H2O + NADP(+) => acetate + 2 H+ + NADPH  (mitochondrion)
   Genes: ALD5 or ALD4
   KEGG R00711; MetaNetX MNXR95750

9. aldehyde dehydrogenase (indole-3-acetaldehyde, NAD), EC 1.2.1.5
   H2O + indol-3-ylacetaldehyde + NAD => 2 H+ + indole-3-acetate + NADH  (mitochondrion)
   Genes: ALD4
   KEGG R02678; MetaNetX MNXR95744

10. aldehyde dehydrogenase (indole-3-acetaldehyde, NADP), EC 1.2.1.5
   H2O + indol-3-ylacetaldehyde + NADP(+) => 2 H+ + indole-3-acetate + NADPH  (mitochondrion)
   Genes: ALD5 or ALD4
   MetaNetX MNXR95746

11. aldehyde dehydrogenase (isoamyl alcohol, NADP), EC 1.1.1.2
   3-methylbutanal + H+ + NADPH => isoamylol + NADP(+)  (cytoplasm)
   Genes: ADH7 or ADH6
   KEGG R05686; MetaNetX MNXR95721

12. aldehyde dehydrogenase (isobutyl alcohol, NADP), EC 1.1.1.2
   H+ + isobutyraldehyde + NADPH => isobutanol + NADP(+)  (cytoplasm)
   Genes: ADH7 or ADH6
   MetaNetX MNXR95719

13. Aminobutyraldehyde dehydrogenase, EC 1.2.1.5
   4-aminobutanal + H2O + NAD => gamma-aminobutyrate + 2 H+ + NADH  (mitochondrion)
   Genes: ALD4
   KEGG R02549; MetaNetX MNXR95191

14. glycerol-3-phosphate acyltransferase (16:0), ER membrane, EC 2.3.1.15, 2.3.1.42
   palmitoyl-CoA + glycerol 3-phosphate => CoA + 1-acyl-sn-glycerol 3-phosphate (16:0)  (endoplasmic reticulum membrane)
   Genes: SCT1 or GPT2

15. 1-acyl-sn-glycerol-3-phosphate acyltransferase (1-16:0, 2-16:1), ER membrane, EC 2.3.1.23, 2.3.1.51
   palmitoleoyl-CoA(4-) + 1-acyl-sn-glycerol 3-phosphate (16:0) => CoA + phosphatidate (1-16:0, 2-16:1)  (endoplasmic reticulum membrane)
   Genes: ALE1

16. PA phosphatase (1-16:0, 2-16:1), ER membrane, EC 3.1.3.4
   H2O + phosphatidate (1-16:0, 2-16:1) => phosphate + diglyceride (1-16:0, 2-16:1)  (endoplasmic reticulum membrane)
   Genes: PAH1

17. diacylglycerol acyltransferase (1-16:0, 2-16:1, 3-16:0), ER membrane, EC 2.3.1.20, 2.3.1.22, 2.3.1.26
   palmitoyl-CoA + diglyceride (1-16:0, 2-16:1) => CoA + triglyceride (1-16:0, 2-16:1, 3-16:0)  (endoplasmic reticulum membrane)
   Genes: ARE1 or ARE2 or DGA1

18. diacylglycerol acyltransferase (1-16:0, 2-16:1, 3-16:1), ER membrane, EC 2.3.1.20, 2.3.1.22, 2.3.1.26
   palmitoleoyl-CoA(4-) + diglyceride (1-16:0, 2-16:1) => CoA + triglyceride (1-16:0, 2-16:1, 3-16:1)  (endoplasmic reticulum membrane)
   Genes: ARE1 or ARE2 or DGA1

19. PE (1-16:0, 2-16:1) diacylglycerol (1-16:0, 2-16:1) acyltransferase, ER membrane, EC 2.3.1.158
   diglyceride (1-16:0, 2-16:1) + phosphatidylethanolamine (1-16:0, 2-16:1) <=> triglyceride (1-16:0, 2-16:1, 3-16:1) + 1-acylglycerophosphoethanolamine (16:0)  (endoplasmic reticulum membrane)
   Genes: LRO1

20. PE (1-16:1, 2-16:1) diacylglycerol (1-16:0, 2-16:1) acyltransferase, ER membrane, EC 2.3.1.158
   diglyceride (1-16:0, 2-16:1) + phosphatidylethanolamine (1-16:1, 2-16:1) <=> triglyceride (1-16:0, 2-16:1, 3-16:1) + 1-acylglycerophosphoethanolamine (16:1)  (endoplasmic reticulum membrane)
   Genes: LRO1

21. PE (1-18:0, 2-16:1) diacylglycerol (1-16:0, 2-16:1) acyltransferase, ER membrane, EC 2.3.1.158
   diglyceride (1-16:0, 2-16:1) + phosphatidylethanolamine (1-18:0, 2-16:1) <=> triglyceride (1-16:0, 2-16:1, 3-16:1) + 1-acylglycerophosphoethanolamine (18:0)  (endoplasmic reticulum membrane)
   Genes: LRO1

22. PE (1-18:1, 2-16:1) diacylglycerol (1-16:0, 2-16:1) acyltransferase, ER membrane, EC 2.3.1.158
   diglyceride (1-16:0, 2-16:1) + phosphatidylethanolamine (1-18:1, 2-16:1) <=> triglyceride (1-16:0, 2-16:1, 3-16:1) + 1-acylglycerophosphoethanolamine (18:1)  (endoplasmic reticulum membrane)
   Genes: LRO1

23. PC (1-16:0, 2-16:1) diacylglycerol (1-16:0, 2-16:1) acyltransferase, ER membrane, EC 2.3.1.158
   diglyceride (1-16:0, 2-16:1) + phosphatidylcholine (1-16:0, 2-16:1) <=> triglyceride (1-16:0, 2-16:1, 3-16:1) + 1-acylglycerophosphocholine (16:0)  (endoplasmic reticulum membrane)
   Genes: LRO1

24. PC (1-16:1, 2-16:1) diacylglycerol (1-16:0, 2-16:1) acyltransferase, ER membrane, EC 2.3.1.158
   diglyceride (1-16:0, 2-16:1) + phosphatidylcholine (1-16:1, 2-16:1) <=> triglyceride (1-16:0, 2-16:1, 3-16:1) + 1-acylglycerophosphocholine (16:1)  (endoplasmic reticulum membrane)
   Genes: LRO1

25. PC (1-18:0, 2-16:1) diacylglycerol (1-16:0, 2-16:1) acyltransferase, ER membrane, EC 2.3.1.158
   diglyceride (1-16:0, 2-16:1) + phosphatidylcholine (1-18:0, 2-16:1) <=> triglyceride (1-16:0, 2-16:1, 3-16:1) + 1-acylglycerophosphocholine (18:0)  (endoplasmic reticulum membrane)
   Genes: LRO1

26. PC (1-18:1, 2-16:1) diacylglycerol (1-16:0, 2-16:1) acyltransferase, ER membrane, EC 2.3.1.158
   diglyceride (1-16:0, 2-16:1) + phosphatidylcholine (1-18:1, 2-16:1) <=> triglyceride (1-16:0, 2-16:1, 3-16:1) + 1-acylglycerophosphocholine (18:1)  (endoplasmic reticulum membrane)
   Genes: LRO1

27. PC (1-18:1, 2-18:1) diacylglycerol (1-16:0, 2-16:1) acyltransferase, ER membrane, EC 2.3.1.158
   diglyceride (1-16:0, 2-16:1) + phosphatidylcholine (1-18:1, 2-18:1) <=> triglyceride (1-16:0, 2-16:1, 3-18:1) + 1-acylglycerophosphocholine (18:1)  (endoplasmic reticulum membrane)
   Genes: LRO1

28. PE (1-16:0, 2-18:1) diacylglycerol (1-16:0, 2-16:1) acyltransferase, ER membrane, EC 2.3.1.158
   diglyceride (1-16:0, 2-16:1) + phosphatidylethanolamine (1-16:0, 2-18:1) <=> triglyceride (1-16:0, 2-16:1, 3-18:1) + 1-acylglycerophosphoethanolamine (16:0)  (endoplasmic reticulum membrane)
   Genes: LRO1

29. PE (1-16:1, 2-18:1) diacylglycerol (1-16:0, 2-16:1) acyltransferase, ER membrane, EC 2.3.1.158
   diglyceride (1-16:0, 2-16:1) + phosphatidylethanolamine (1-16:1, 2-18:1) <=> triglyceride (1-16:0, 2-16:1, 3-18:1) + 1-acylglycerophosphoethanolamine (16:1)  (endoplasmic reticulum membrane)
   Genes: LRO1

30. PE (1-18:0, 2-18:1) diacylglycerol (1-16:0, 2-16:1) acyltransferase, ER membrane, EC 2.3.1.158
   diglyceride (1-16:0, 2-16:1) + phosphatidylethanolamine (1-18:0, 2-18:1) <=> triglyceride (1-16:0, 2-16:1, 3-18:1) + 1-acylglycerophosphoethanolamine (18:0)  (endoplasmic reticulum membrane)
   Genes: LRO1

31. PE (1-18:1, 2-18:1) diacylglycerol (1-16:0, 2-16:1) acyltransferase, ER membrane, EC 2.3.1.158
   diglyceride (1-16:0, 2-16:1) + phosphatidylethanolamine (1-18:1, 2-18:1) <=> triglyceride (1-16:0, 2-16:1, 3-18:1) + 1-acylglycerophosphoethanolamine (18:1)  (endoplasmic reticulum membrane)
   Genes: LRO1

32. PC (1-16:0, 2-18:1) diacylglycerol (1-16:0, 2-16:1) acyltransferase, ER membrane, EC 2.3.1.158
   diglyceride (1-16:0, 2-16:1) + phosphatidylcholine (1-16:0, 2-18:1) <=> triglyceride (1-16:0, 2-16:1, 3-18:1) + 1-acylglycerophosphocholine (16:0)  (endoplasmic reticulum membrane)
   Genes: LRO1

33. PC (1-16:1, 2-18:1) diacylglycerol (1-16:0, 2-16:1) acyltransferase, ER membrane, EC 2.3.1.158
   diglyceride (1-16:0, 2-16:1) + phosphatidylcholine (1-16:1, 2-18:1) <=> triglyceride (1-16:0, 2-16:1, 3-18:1) + 1-acylglycerophosphocholine (16:1)  (endoplasmic reticulum membrane)
   Genes: LRO1

34. PC (1-18:0, 2-18:1) diacylglycerol (1-16:0, 2-16:1) acyltransferase, ER membrane, EC 2.3.1.158
   diglyceride (1-16:0, 2-16:1) + phosphatidylcholine (1-18:0, 2-18:1) <=> triglyceride (1-16:0, 2-16:1, 3-18:1) + 1-acylglycerophosphocholine (18:0)  (endoplasmic reticulum membrane)
   Genes: LRO1

35. PC (1-18:0, 2-16:1) diacylglycerol (1-16:1, 2-16:1) acyltransferase, ER membrane, EC 2.3.1.158
   diglyceride (1-16:1, 2-16:1) + phosphatidylcholine (1-18:0, 2-16:1) <=> triglyceride (1-16:1, 2-16:1, 3-16:1) + 1-acylglycerophosphocholine (18:0)  (endoplasmic reticulum membrane)
   Genes: LRO1

36. PE (1-16:0, 2-16:1) diacylglycerol (1-16:1, 2-16:1) acyltransferase, ER membrane, EC 2.3.1.158
   diglyceride (1-16:1, 2-16:1) + phosphatidylethanolamine (1-16:0, 2-16:1) <=> triglyceride (1-16:1, 2-16:1, 3-16:1) + 1-acylglycerophosphoethanolamine (16:0)  (endoplasmic reticulum membrane)
   Genes: LRO1

37. PE (1-16:1, 2-16:1) diacylglycerol (1-16:1, 2-16:1) acyltransferase, ER membrane, EC 2.3.1.158
   diglyceride (1-16:1, 2-16:1) + phosphatidylethanolamine (1-16:1, 2-16:1) <=> triglyceride (1-16:1, 2-16:1, 3-16:1) + 1-acylglycerophosphoethanolamine (16:1)  (endoplasmic reticulum membrane)
   Genes: LRO1

38. PE (1-18:0, 2-16:1) diacylglycerol (1-16:1, 2-16:1) acyltransferase, ER membrane, EC 2.3.1.158
   diglyceride (1-16:1, 2-16:1) + phosphatidylethanolamine (1-18:0, 2-16:1) <=> triglyceride (1-16:1, 2-16:1, 3-16:1) + 1-acylglycerophosphoethanolamine (18:0)  (endoplasmic reticulum membrane)
   Genes: LRO1

39. PE (1-18:1, 2-16:1) diacylglycerol (1-16:1, 2-16:1) acyltransferase, ER membrane, EC 2.3.1.158
   diglyceride (1-16:1, 2-16:1) + phosphatidylethanolamine (1-18:1, 2-16:1) <=> triglyceride (1-16:1, 2-16:1, 3-16:1) + 1-acylglycerophosphoethanolamine (18:1)  (endoplasmic reticulum membrane)
   Genes: LRO1

40. PC (1-16:0, 2-16:1) diacylglycerol (1-16:1, 2-16:1) acyltransferase, ER membrane, EC 2.3.1.158
   diglyceride (1-16:1, 2-16:1) + phosphatidylcholine (1-16:0, 2-16:1) <=> triglyceride (1-16:1, 2-16:1, 3-16:1) + 1-acylglycerophosphocholine (16:0)  (endoplasmic reticulum membrane)
   Genes: LRO1

41. PC (1-16:1, 2-16:1) diacylglycerol (1-16:1, 2-16:1) acyltransferase, ER membrane, EC 2.3.1.158
   diglyceride (1-16:1, 2-16:1) + phosphatidylcholine (1-16:1, 2-16:1) <=> triglyceride (1-16:1, 2-16:1, 3-16:1) + 1-acylglycerophosphocholine (16:1)  (endoplasmic reticulum membrane)
   Genes: LRO1

42. PC (1-18:1, 2-16:1) diacylglycerol (1-16:1, 2-16:1) acyltransferase, ER membrane, EC 2.3.1.158
   diglyceride (1-16:1, 2-16:1) + phosphatidylcholine (1-18:1, 2-16:1) <=> triglyceride (1-16:1, 2-16:1, 3-16:1) + 1-acylglycerophosphocholine (18:1)  (endoplasmic reticulum membrane)
   Genes: LRO1

43. PC (1-18:1, 2-18:1) diacylglycerol (1-16:1, 2-16:1) acyltransferase, ER membrane, EC 2.3.1.158
   diglyceride (1-16:1, 2-16:1) + phosphatidylcholine (1-18:1, 2-18:1) <=> triglyceride (1-16:1, 2-16:1, 3-18:1) + 1-acylglycerophosphocholine (18:1)  (endoplasmic reticulum membrane)
   Genes: LRO1

44. PE (1-16:0, 2-18:1) diacylglycerol (1-16:1, 2-16:1) acyltransferase, ER membrane, EC 2.3.1.158
   diglyceride (1-16:1, 2-16:1) + phosphatidylethanolamine (1-16:0, 2-18:1) <=> triglyceride (1-16:1, 2-16:1, 3-18:1) + 1-acylglycerophosphoethanolamine (16:0)  (endoplasmic reticulum membrane)
   Genes: LRO1

45. PE (1-16:1, 2-18:1) diacylglycerol (1-16:1, 2-16:1) acyltransferase, ER membrane, EC 2.3.1.158
   diglyceride (1-16:1, 2-16:1) + phosphatidylethanolamine (1-16:1, 2-18:1) <=> triglyceride (1-16:1, 2-16:1, 3-18:1) + 1-acylglycerophosphoethanolamine (16:1)  (endoplasmic reticulum membrane)
   Genes: LRO1

46. PE (1-18:0, 2-18:1) diacylglycerol (1-16:1, 2-16:1) acyltransferase, ER membrane, EC 2.3.1.158
   diglyceride (1-16:1, 2-16:1) + phosphatidylethanolamine (1-18:0, 2-18:1) <=> triglyceride (1-16:1, 2-16:1, 3-18:1) + 1-acylglycerophosphoethanolamine (18:0)  (endoplasmic reticulum membrane)
   Genes: LRO1

47. PE (1-18:1, 2-18:1) diacylglycerol (1-16:1, 2-16:1) acyltransferase, ER membrane, EC 2.3.1.158
   diglyceride (1-16:1, 2-16:1) + phosphatidylethanolamine (1-18:1, 2-18:1) <=> triglyceride (1-16:1, 2-16:1, 3-18:1) + 1-acylglycerophosphoethanolamine (18:1)  (endoplasmic reticulum membrane)
   Genes: LRO1

48. PC (1-16:0, 2-18:1) diacylglycerol (1-16:1, 2-16:1) acyltransferase, ER membrane, EC 2.3.1.158
   diglyceride (1-16:1, 2-16:1) + phosphatidylcholine (1-16:0, 2-18:1) <=> triglyceride (1-16:1, 2-16:1, 3-18:1) + 1-acylglycerophosphocholine (16:0)  (endoplasmic reticulum membrane)
   Genes: LRO1

49. PC (1-16:1, 2-18:1) diacylglycerol (1-16:1, 2-16:1) acyltransferase, ER membrane, EC 2.3.1.158
   diglyceride (1-16:1, 2-16:1) + phosphatidylcholine (1-16:1, 2-18:1) <=> triglyceride (1-16:1, 2-16:1, 3-18:1) + 1-acylglycerophosphocholine (16:1)  (endoplasmic reticulum membrane)
   Genes: LRO1

50. PC (1-18:0, 2-18:1) diacylglycerol (1-16:1, 2-16:1) acyltransferase, ER membrane, EC 2.3.1.158
   diglyceride (1-16:1, 2-16:1) + phosphatidylcholine (1-18:0, 2-18:1) <=> triglyceride (1-16:1, 2-16:1, 3-18:1) + 1-acylglycerophosphocholine (18:0)  (endoplasmic reticulum membrane)
   Genes: LRO1

51. PC (1-18:0, 2-16:1) diacylglycerol (1-18:0, 2-16:1) acyltransferase, ER membrane, EC 2.3.1.158
   diglyceride (1-18:0, 2-16:1) + phosphatidylcholine (1-18:0, 2-16:1) <=> triglyceride (1-18:0, 2-16:1, 3-16:1) + 1-acylglycerophosphocholine (18:0)  (endoplasmic reticulum membrane)
   Genes: LRO1

52. PE (1-16:0, 2-16:1) diacylglycerol (1-18:0, 2-16:1) acyltransferase, ER membrane, EC 2.3.1.158
   diglyceride (1-18:0, 2-16:1) + phosphatidylethanolamine (1-16:0, 2-16:1) <=> triglyceride (1-18:0, 2-16:1, 3-16:1) + 1-acylglycerophosphoethanolamine (16:0)  (endoplasmic reticulum membrane)
   Genes: LRO1

53. PE (1-16:1, 2-16:1) diacylglycerol (1-18:0, 2-16:1) acyltransferase, ER membrane, EC 2.3.1.158
   diglyceride (1-18:0, 2-16:1) + phosphatidylethanolamine (1-16:1, 2-16:1) <=> triglyceride (1-18:0, 2-16:1, 3-16:1) + 1-acylglycerophosphoethanolamine (16:1)  (endoplasmic reticulum membrane)
   Genes: LRO1

54. PE (1-18:0, 2-16:1) diacylglycerol (1-18:0, 2-16:1) acyltransferase, ER membrane, EC 2.3.1.158
   diglyceride (1-18:0, 2-16:1) + phosphatidylethanolamine (1-18:0, 2-16:1) <=> triglyceride (1-18:0, 2-16:1, 3-16:1) + 1-acylglycerophosphoethanolamine (18:0)  (endoplasmic reticulum membrane)
   Genes: LRO1

55. PE (1-18:1, 2-16:1) diacylglycerol (1-18:0, 2-16:1) acyltransferase, ER membrane, EC 2.3.1.158
   diglyceride (1-18:0, 2-16:1) + phosphatidylethanolamine (1-18:1, 2-16:1) <=> triglyceride (1-18:0, 2-16:1, 3-16:1) + 1-acylglycerophosphoethanolamine (18:1)  (endoplasmic reticulum membrane)
   Genes: LRO1

56. PC (1-16:0, 2-16:1) diacylglycerol (1-18:0, 2-16:1) acyltransferase, ER membrane, EC 2.3.1.158
   diglyceride (1-18:0, 2-16:1) + phosphatidylcholine (1-16:0, 2-16:1) <=> triglyceride (1-18:0, 2-16:1, 3-16:1) + 1-acylglycerophosphocholine (16:0)  (endoplasmic reticulum membrane)
   Genes: LRO1

57. PC (1-16:1, 2-16:1) diacylglycerol (1-18:0, 2-16:1) acyltransferase, ER membrane, EC 2.3.1.158
   diglyceride (1-18:0, 2-16:1) + phosphatidylcholine (1-16:1, 2-16:1) <=> triglyceride (1-18:0, 2-16:1, 3-16:1) + 1-acylglycerophosphocholine (16:1)  (endoplasmic reticulum membrane)
   Genes: LRO1

58. PC (1-18:1, 2-16:1) diacylglycerol (1-18:0, 2-16:1) acyltransferase, ER membrane, EC 2.3.1.158
   diglyceride (1-18:0, 2-16:1) + phosphatidylcholine (1-18:1, 2-16:1) <=> triglyceride (1-18:0, 2-16:1, 3-16:1) + 1-acylglycerophosphocholine (18:1)  (endoplasmic reticulum membrane)
   Genes: LRO1

59. PC (1-18:1, 2-18:1) diacylglycerol (1-18:0, 2-16:1) acyltransferase, ER membrane, EC 2.3.1.158
   diglyceride (1-18:0, 2-16:1) + phosphatidylcholine (1-18:1, 2-18:1) <=> triglyceride (1-18:0, 2-16:1, 3-18:1) + 1-acylglycerophosphocholine (18:1)  (endoplasmic reticulum membrane)
   Genes: LRO1

60. PE (1-16:0, 2-18:1) diacylglycerol (1-18:0, 2-16:1) acyltransferase, ER membrane, EC 2.3.1.158
   diglyceride (1-18:0, 2-16:1) + phosphatidylethanolamine (1-16:0, 2-18:1) <=> triglyceride (1-18:0, 2-16:1, 3-18:1) + 1-acylglycerophosphoethanolamine (16:0)  (endoplasmic reticulum membrane)
   Genes: LRO1

61. PE (1-16:1, 2-18:1) diacylglycerol (1-18:0, 2-16:1) acyltransferase, ER membrane, EC 2.3.1.158
   diglyceride (1-18:0, 2-16:1) + phosphatidylethanolamine (1-16:1, 2-18:1) <=> triglyceride (1-18:0, 2-16:1, 3-18:1) + 1-acylglycerophosphoethanolamine (16:1)  (endoplasmic reticulum membrane)
   Genes: LRO1

62. PE (1-18:0, 2-18:1) diacylglycerol (1-18:0, 2-16:1) acyltransferase, ER membrane, EC 2.3.1.158
   diglyceride (1-18:0, 2-16:1) + phosphatidylethanolamine (1-18:0, 2-18:1) <=> triglyceride (1-18:0, 2-16:1, 3-18:1) + 1-acylglycerophosphoethanolamine (18:0)  (endoplasmic reticulum membrane)
   Genes: LRO1

63. PE (1-18:1, 2-18:1) diacylglycerol (1-18:0, 2-16:1) acyltransferase, ER membrane, EC 2.3.1.158
   diglyceride (1-18:0, 2-16:1) + phosphatidylethanolamine (1-18:1, 2-18:1) <=> triglyceride (1-18:0, 2-16:1, 3-18:1) + 1-acylglycerophosphoethanolamine (18:1)  (endoplasmic reticulum membrane)
   Genes: LRO1

64. PC (1-16:0, 2-18:1) diacylglycerol (1-18:0, 2-16:1) acyltransferase, ER membrane, EC 2.3.1.158
   diglyceride (1-18:0, 2-16:1) + phosphatidylcholine (1-16:0, 2-18:1) <=> triglyceride (1-18:0, 2-16:1, 3-18:1) + 1-acylglycerophosphocholine (16:0)  (endoplasmic reticulum membrane)
   Genes: LRO1

65. PC (1-16:1, 2-18:1) diacylglycerol (1-18:0, 2-16:1) acyltransferase, ER membrane, EC 2.3.1.158
   diglyceride (1-18:0, 2-16:1) + phosphatidylcholine (1-16:1, 2-18:1) <=> triglyceride (1-18:0, 2-16:1, 3-18:1) + 1-acylglycerophosphocholine (16:1)  (endoplasmic reticulum membrane)
   Genes: LRO1

66. PC (1-18:0, 2-18:1) diacylglycerol (1-18:0, 2-16:1) acyltransferase, ER membrane, EC 2.3.1.158
   diglyceride (1-18:0, 2-16:1) + phosphatidylcholine (1-18:0, 2-18:1) <=> triglyceride (1-18:0, 2-16:1, 3-18:1) + 1-acylglycerophosphocholine (18:0)  (endoplasmic reticulum membrane)
   Genes: LRO1

67. PC (1-18:0, 2-16:1) diacylglycerol (1-18:1, 2-16:1) acyltransferase, ER membrane, EC 2.3.1.158
   diglyceride (1-18:1, 2-16:1) + phosphatidylcholine (1-18:0, 2-16:1) <=> triglyceride (1-18:1, 2-16:1, 3-16:1) + 1-acylglycerophosphocholine (18:0)  (endoplasmic reticulum membrane)
   Genes: LRO1

68. PE (1-16:0, 2-16:1) diacylglycerol (1-18:1, 2-16:1) acyltransferase, ER membrane, EC 2.3.1.158
   diglyceride (1-18:1, 2-16:1) + phosphatidylethanolamine (1-16:0, 2-16:1) <=> triglyceride (1-18:1, 2-16:1, 3-16:1) + 1-acylglycerophosphoethanolamine (16:0)  (endoplasmic reticulum membrane)
   Genes: LRO1

69. PE (1-16:1, 2-16:1) diacylglycerol (1-18:1, 2-16:1) acyltransferase, ER membrane, EC 2.3.1.158
   diglyceride (1-18:1, 2-16:1) + phosphatidylethanolamine (1-16:1, 2-16:1) <=> triglyceride (1-18:1, 2-16:1, 3-16:1) + 1-acylglycerophosphoethanolamine (16:1)  (endoplasmic reticulum membrane)
   Genes: LRO1

70. PE (1-18:0, 2-16:1) diacylglycerol (1-18:1, 2-16:1) acyltransferase, ER membrane, EC 2.3.1.158
   diglyceride (1-18:1, 2-16:1) + phosphatidylethanolamine (1-18:0, 2-16:1) <=> triglyceride (1-18:1, 2-16:1, 3-16:1) + 1-acylglycerophosphoethanolamine (18:0)  (endoplasmic reticulum membrane)
   Genes: LRO1

71. PE (1-18:1, 2-16:1) diacylglycerol (1-18:1, 2-16:1) acyltransferase, ER membrane, EC 2.3.1.158
   diglyceride (1-18:1, 2-16:1) + phosphatidylethanolamine (1-18:1, 2-16:1) <=> triglyceride (1-18:1, 2-16:1, 3-16:1) + 1-acylglycerophosphoethanolamine (18:1)  (endoplasmic reticulum membrane)
   Genes: LRO1

72. PC (1-16:0, 2-16:1) diacylglycerol (1-18:1, 2-16:1) acyltransferase, ER membrane, EC 2.3.1.158
   diglyceride (1-18:1, 2-16:1) + phosphatidylcholine (1-16:0, 2-16:1) <=> triglyceride (1-18:1, 2-16:1, 3-16:1) + 1-acylglycerophosphocholine (16:0)  (endoplasmic reticulum membrane)
   Genes: LRO1

73. PC (1-16:1, 2-16:1) diacylglycerol (1-18:1, 2-16:1) acyltransferase, ER membrane, EC 2.3.1.158
   diglyceride (1-18:1, 2-16:1) + phosphatidylcholine (1-16:1, 2-16:1) <=> triglyceride (1-18:1, 2-16:1, 3-16:1) + 1-acylglycerophosphocholine (16:1)  (endoplasmic reticulum membrane)
   Genes: LRO1

74. PC (1-18:1, 2-16:1) diacylglycerol (1-18:1, 2-16:1) acyltransferase, ER membrane, EC 2.3.1.158
   diglyceride (1-18:1, 2-16:1) + phosphatidylcholine (1-18:1, 2-16:1) <=> triglyceride (1-18:1, 2-16:1, 3-16:1) + 1-acylglycerophosphocholine (18:1)  (endoplasmic reticulum membrane)
   Genes: LRO1

75. PC (1-18:1, 2-18:1) diacylglycerol (1-18:1, 2-16:1) acyltransferase, ER membrane, EC 2.3.1.158
   diglyceride (1-18:1, 2-16:1) + phosphatidylcholine (1-18:1, 2-18:1) <=> triglyceride (1-18:1, 2-16:1, 3-18:1) + 1-acylglycerophosphocholine (18:1)  (endoplasmic reticulum membrane)
   Genes: LRO1

76. PE (1-16:0, 2-18:1) diacylglycerol (1-18:1, 2-16:1) acyltransferase, ER membrane, EC 2.3.1.158
   diglyceride (1-18:1, 2-16:1) + phosphatidylethanolamine (1-16:0, 2-18:1) <=> triglyceride (1-18:1, 2-16:1, 3-18:1) + 1-acylglycerophosphoethanolamine (16:0)  (endoplasmic reticulum membrane)
   Genes: LRO1

77. PE (1-16:1, 2-18:1) diacylglycerol (1-18:1, 2-16:1) acyltransferase, ER membrane, EC 2.3.1.158
   diglyceride (1-18:1, 2-16:1) + phosphatidylethanolamine (1-16:1, 2-18:1) <=> triglyceride (1-18:1, 2-16:1, 3-18:1) + 1-acylglycerophosphoethanolamine (16:1)  (endoplasmic reticulum membrane)
   Genes: LRO1

78. PE (1-18:0, 2-18:1) diacylglycerol (1-18:1, 2-16:1) acyltransferase, ER membrane, EC 2.3.1.158
   diglyceride (1-18:1, 2-16:1) + phosphatidylethanolamine (1-18:0, 2-18:1) <=> triglyceride (1-18:1, 2-16:1, 3-18:1) + 1-acylglycerophosphoethanolamine (18:0)  (endoplasmic reticulum membrane)
   Genes: LRO1

79. PE (1-18:1, 2-18:1) diacylglycerol (1-18:1, 2-16:1) acyltransferase, ER membrane, EC 2.3.1.158
   diglyceride (1-18:1, 2-16:1) + phosphatidylethanolamine (1-18:1, 2-18:1) <=> triglyceride (1-18:1, 2-16:1, 3-18:1) + 1-acylglycerophosphoethanolamine (18:1)  (endoplasmic reticulum membrane)
   Genes: LRO1

80. PC (1-16:0, 2-18:1) diacylglycerol (1-18:1, 2-16:1) acyltransferase, ER membrane, EC 2.3.1.158
   diglyceride (1-18:1, 2-16:1) + phosphatidylcholine (1-16:0, 2-18:1) <=> triglyceride (1-18:1, 2-16:1, 3-18:1) + 1-acylglycerophosphocholine (16:0)  (endoplasmic reticulum membrane)
   Genes: LRO1

81. PC (1-16:1, 2-18:1) diacylglycerol (1-18:1, 2-16:1) acyltransferase, ER membrane, EC 2.3.1.158
   diglyceride (1-18:1, 2-16:1) + phosphatidylcholine (1-16:1, 2-18:1) <=> triglyceride (1-18:1, 2-16:1, 3-18:1) + 1-acylglycerophosphocholine (16:1)  (endoplasmic reticulum membrane)
   Genes: LRO1

82. PC (1-18:0, 2-18:1) diacylglycerol (1-18:1, 2-16:1) acyltransferase, ER membrane, EC 2.3.1.158
   diglyceride (1-18:1, 2-16:1) + phosphatidylcholine (1-18:0, 2-18:1) <=> triglyceride (1-18:1, 2-16:1, 3-18:1) + 1-acylglycerophosphocholine (18:0)  (endoplasmic reticulum membrane)
   Genes: LRO1

83. PC (1-18:0, 2-16:1) diacylglycerol (1-16:0, 2-18:1) acyltransferase, ER membrane, EC 2.3.1.158
   diglyceride (1-16:0, 2-18:1) + phosphatidylcholine (1-18:0, 2-16:1) <=> triglyceride (1-16:0, 2-18:1, 3-16:1) + 1-acylglycerophosphocholine (18:0)  (endoplasmic reticulum membrane)
   Genes: LRO1

84. PE (1-16:0, 2-16:1) diacylglycerol (1-16:0, 2-18:1) acyltransferase, ER membrane, EC 2.3.1.158
   diglyceride (1-16:0, 2-18:1) + phosphatidylethanolamine (1-16:0, 2-16:1) <=> triglyceride (1-16:0, 2-18:1, 3-16:1) + 1-acylglycerophosphoethanolamine (16:0)  (endoplasmic reticulum membrane)
   Genes: LRO1

85. PE (1-16:1, 2-16:1) diacylglycerol (1-16:0, 2-18:1) acyltransferase, ER membrane, EC 2.3.1.158
   diglyceride (1-16:0, 2-18:1) + phosphatidylethanolamine (1-16:1, 2-16:1) <=> triglyceride (1-16:0, 2-18:1, 3-16:1) + 1-acylglycerophosphoethanolamine (16:1)  (endoplasmic reticulum membrane)
   Genes: LRO1

86. PE (1-18:0, 2-16:1) diacylglycerol (1-16:0, 2-18:1) acyltransferase, ER membrane, EC 2.3.1.158
   diglyceride (1-16:0, 2-18:1) + phosphatidylethanolamine (1-18:0, 2-16:1) <=> triglyceride (1-16:0, 2-18:1, 3-16:1) + 1-acylglycerophosphoethanolamine (18:0)  (endoplasmic reticulum membrane)
   Genes: LRO1

87. PE (1-18:1, 2-16:1) diacylglycerol (1-16:0, 2-18:1) acyltransferase, ER membrane, EC 2.3.1.158
   diglyceride (1-16:0, 2-18:1) + phosphatidylethanolamine (1-18:1, 2-16:1) <=> triglyceride (1-16:0, 2-18:1, 3-16:1) + 1-acylglycerophosphoethanolamine (18:1)  (endoplasmic reticulum membrane)
   Genes: LRO1

88. PC (1-16:0, 2-16:1) diacylglycerol (1-16:0, 2-18:1) acyltransferase, ER membrane, EC 2.3.1.158
   diglyceride (1-16:0, 2-18:1) + phosphatidylcholine (1-16:0, 2-16:1) <=> triglyceride (1-16:0, 2-18:1, 3-16:1) + 1-acylglycerophosphocholine (16:0)  (endoplasmic reticulum membrane)
   Genes: LRO1

89. PC (1-16:1, 2-16:1) diacylglycerol (1-16:0, 2-18:1) acyltransferase, ER membrane, EC 2.3.1.158
   diglyceride (1-16:0, 2-18:1) + phosphatidylcholine (1-16:1, 2-16:1) <=> triglyceride (1-16:0, 2-18:1, 3-16:1) + 1-acylglycerophosphocholine (16:1)  (endoplasmic reticulum membrane)
   Genes: LRO1

90. PC (1-18:1, 2-16:1) diacylglycerol (1-16:0, 2-18:1) acyltransferase, ER membrane, EC 2.3.1.158
   diglyceride (1-16:0, 2-18:1) + phosphatidylcholine (1-18:1, 2-16:1) <=> triglyceride (1-16:0, 2-18:1, 3-16:1) + 1-acylglycerophosphocholine (18:1)  (endoplasmic reticulum membrane)
   Genes: LRO1

91. PC (1-18:1, 2-18:1) diacylglycerol (1-16:0, 2-18:1) acyltransferase, ER membrane, EC 2.3.1.158
   diglyceride (1-16:0, 2-18:1) + phosphatidylcholine (1-18:1, 2-18:1) <=> triglyceride (1-16:0, 2-18:1, 3-18:1) + 1-acylglycerophosphocholine (18:1)  (endoplasmic reticulum membrane)
   Genes: LRO1

92. PE (1-16:0, 2-18:1) diacylglycerol (1-16:0, 2-18:1) acyltransferase, ER membrane, EC 2.3.1.158
   diglyceride (1-16:0, 2-18:1) + phosphatidylethanolamine (1-16:0, 2-18:1) <=> triglyceride (1-16:0, 2-18:1, 3-18:1) + 1-acylglycerophosphoethanolamine (16:0)  (endoplasmic reticulum membrane)
   Genes: LRO1

93. PE (1-16:1, 2-18:1) diacylglycerol (1-16:0, 2-18:1) acyltransferase, ER membrane, EC 2.3.1.158
   diglyceride (1-16:0, 2-18:1) + phosphatidylethanolamine (1-16:1, 2-18:1) <=> triglyceride (1-16:0, 2-18:1, 3-18:1) + 1-acylglycerophosphoethanolamine (16:1)  (endoplasmic reticulum membrane)
   Genes: LRO1

94. PE (1-18:0, 2-18:1) diacylglycerol (1-16:0, 2-18:1) acyltransferase, ER membrane, EC 2.3.1.158
   diglyceride (1-16:0, 2-18:1) + phosphatidylethanolamine (1-18:0, 2-18:1) <=> triglyceride (1-16:0, 2-18:1, 3-18:1) + 1-acylglycerophosphoethanolamine (18:0)  (endoplasmic reticulum membrane)
   Genes: LRO1

95. PE (1-18:1, 2-18:1) diacylglycerol (1-16:0, 2-18:1) acyltransferase, ER membrane, EC 2.3.1.158
   diglyceride (1-16:0, 2-18:1) + phosphatidylethanolamine (1-18:1, 2-18:1) <=> triglyceride (1-16:0, 2-18:1, 3-18:1) + 1-acylglycerophosphoethanolamine (18:1)  (endoplasmic reticulum membrane)
   Genes: LRO1

96. PC (1-16:0, 2-18:1) diacylglycerol (1-16:0, 2-18:1) acyltransferase, ER membrane, EC 2.3.1.158
   diglyceride (1-16:0, 2-18:1) + phosphatidylcholine (1-16:0, 2-18:1) <=> triglyceride (1-16:0, 2-18:1, 3-18:1) + 1-acylglycerophosphocholine (16:0)  (endoplasmic reticulum membrane)
   Genes: LRO1

97. PC (1-16:1, 2-18:1) diacylglycerol (1-16:0, 2-18:1) acyltransferase, ER membrane, EC 2.3.1.158
   diglyceride (1-16:0, 2-18:1) + phosphatidylcholine (1-16:1, 2-18:1) <=> triglyceride (1-16:0, 2-18:1, 3-18:1) + 1-acylglycerophosphocholine (16:1)  (endoplasmic reticulum membrane)
   Genes: LRO1

98. PC (1-18:0, 2-18:1) diacylglycerol (1-16:0, 2-18:1) acyltransferase, ER membrane, EC 2.3.1.158
   diglyceride (1-16:0, 2-18:1) + phosphatidylcholine (1-18:0, 2-18:1) <=> triglyceride (1-16:0, 2-18:1, 3-18:1) + 1-acylglycerophosphocholine (18:0)  (endoplasmic reticulum membrane)
   Genes: LRO1

99. PC (1-18:0, 2-16:1) diacylglycerol (1-16:1, 2-18:1) acyltransferase, ER membrane, EC 2.3.1.158
   diglyceride (1-16:1, 2-18:1) + phosphatidylcholine (1-18:0, 2-16:1) <=> triglyceride (1-16:1, 2-18:1, 3-16:1) + 1-acylglycerophosphocholine (18:0)  (endoplasmic reticulum membrane)
   Genes: LRO1